Organism: Nostoc flagelliforme CCNUN1. Proteins placed by automatic annotation (unreviewed entries).

Sub-pathway: cob(II)yrinate a,c-diamide from sirohydrochlorin (anaerobic route)
Step 6 of 10: cobalt-precorrin-5B (C(1))-methyltransferase (EC 2.1.1.195). Genes: cbiD (COO91_07046, A0A2K8SZX6)
  Co-precorrin-5B + S-adenosyl-L-methionine = Co-precorrin-6A + S-adenosyl-L-homocysteine [RHEA:26285]
Step 10 of 10: cobyrinate a,c-diamide synthase (glutamine-hydrolyzing) (EC 6.3.5.11). Genes: cbiA (COO91_04291, A0A2K8SS96)
  cob(II)yrinate + 2 L-glutamine + 2 ATP + 2 H2O = cob(II)yrinate a,c diamide + 2 L-glutamate + 2 ADP + 2 phosphate + 2 H(+) [RHEA:26289]

Sub-pathway: adenosylcobalamin from cob(II)yrinate a,c-diamide
Step 5 of 7: adenosylcobinamide-phosphate guanylyltransferase (EC 2.7.7.62); adenosylcobinamide kinase (EC 2.7.1.156). Genes: COO91_02997 (A0A2K8SQI5)
  adenosylcob(III)inamide phosphate + GTP + H(+) = adenosylcob(III)inamide-GDP + diphosphate [RHEA:22712]
  adenosylcob(III)inamide + ATP = adenosylcob(III)inamide phosphate + ADP + H(+) [RHEA:15769]
  adenosylcob(III)inamide + GTP = adenosylcob(III)inamide phosphate + GDP + H(+) [RHEA:15765]
Step 7 of 7: adenosylcobinamide-GDP ribazoletransferase (EC 2.7.8.26). Genes: cobS (COO91_06991, A0A2K8T1T3)
  alpha-ribazole 5'-phosphate + adenosylcob(III)inamide-GDP = adenosylcob(III)alamin 5'-phosphate + GMP + H(+) [RHEA:23560]
  alpha-ribazole + adenosylcob(III)inamide-GDP = adenosylcob(III)alamin + GMP + H(+) [RHEA:16049]

Not placed at a step:
Member: threonine-phosphate decarboxylase (EC 4.1.1.81). Genes: COO91_08990 (A0A2K8T5B0)
  O-phospho-L-threonine + H(+) = (R)-1-aminopropan-2-yl phosphate + CO2 [RHEA:11492]
Member: tRNA (guanine(46)-N(7))-methyltransferase (EC 2.1.1.33). Genes: COO91_02758 (A0A2K8SNE8)
  guanosine(46) in tRNA + S-adenosyl-L-methionine = N(7)-methylguanosine(46) in tRNA + S-adenosyl-L-homocysteine [RHEA:42708]
Other members. Genes: COO91_00302 (A0A2K8SGB7), COO91_00702 (A0A2K8SHC0), COO91_00713 (A0A2K8SJ77), COO91_03588 (A0A2K8SQA7), COO91_04273 (A0A2K8SSD0), COO91_04430 (A0A2K8SSY5), cobQ (COO91_05711, A0A2K8SWI6), cobD (COO91_06817, A0A2K8SZH6), COO91_07185 (A0A2K8T0I3)

Pathway: adenosylcobalamin biosynthesis (cofactor biosynthesis) in Nostoc flagelliforme CCNUN1.
